Glyoxylate cycle in Brevundimonas viscosa

Class: Carbohydrate metabolism. Proteins placed by automatic annotation (unreviewed entries).

Sub-pathway: (S)-malate from isocitrate
Step 2 of 2: malate synthase (EC 2.3.3.9). Genes: glcB (SAMN05192570_2559, A0A1I6SLN3)
  glyoxylate + acetyl-CoA + H2O = (S)-malate + CoA + H(+) [RHEA:18181]
